# Borreliella burgdorferi K15

Carbohydrate-active enzymes of this genome, by CAZy family (locus or protein name [GenBank protein]).
Taxonomy ID: 139
Lineage: cellular organisms; Bacteria; Pseudomonadati; Spirochaetota; Spirochaetia; Spirochaetales; Borreliaceae; Borreliella
Glycoside Hydrolases (GH) in 9 proteins; GlycosylTransferases (GT) in 8 proteins; Carbohydrate Esterases (CE) in 1 proteins; Carbohydrate-Binding Modules (CBM) in 3 proteins

GH3 (2): FIS72_00002 [CAP3150497.1]; FIS72_00623 (BglX) [CAP3173534.1]
GH23 (1): FIS72_00257 (MltE) [CAP3155024.1]
GH63 (1): FIS72_00374 (TreA) [CAP3160597.1]
GH77 (1): FIS72_00161 [CAP3152250.1]
GH170 (1): FIS72_01349 [CAP3217634.1]
GHnc (3): FIS72_00527 [CAP3168368.1]; FIS72_00715 (MltG) [CAP3179469.1]; FIS72_00741 (RlpA) [CAP3180833.1]
GT2 (2): FIS72_00571 (WcaA) [CAP3170800.1]; FIS72_00189 (LapB) [CAP3152854.1]
GT4 (1): FIS72_00451 (RfaB) [CAP3164507.1]
GT28 (1): FIS72_00773 (MurG) [CAP3182226.1]
GT51 (1): FIS72_00738 (MrcA) [CAP3180608.1]
GT119 (2): FIS72_00300 (FtsW) [CAP3156882.1]; FIS72_00725 (RodA) [CAP3179994.1]
GTnc (1): FIS72_00670 [CAP3176624.1]
CE9 (1): FIS72_00146 (NagA) [CAP3152024.1]
CBM50 (1): FIS72_00768 (NlpD) [CAP3182002.1]
CBM50+CBM50 (1): FIS72_00260 (LysM) [CAP3155173.1]
CBM50+CBM50+CBM50+CBM50+CBM50 (1): FIS72_00629 (LysM) [CAP3173828.1]